L-methionine biosynthesis via de novo pathway in Caldisericum exile AZM16c01

Class: Amino-acid biosynthesis. Proteins placed by automatic annotation (unreviewed entries).

Sub-pathway: L-homoserine from L-aspartate
Step 1 of 3: aspartate kinase (EC 2.7.2.4); homoserine dehydrogenase (EC 1.1.1.3). Genes: thrA (CSE_05370, A0A7U6GDZ8)
  L-aspartate + ATP = 4-phospho-L-aspartate + ADP [RHEA:23776]
  L-homoserine + NADP(+) = L-aspartate 4-semialdehyde + NADPH + H(+) [RHEA:15761]
